MapMan bin: Protein biosynthesis > ribosome biogenesis > small ribosomal subunit (SSU) > SSU proteome > component eS10
Species: Oryza sativa Japonica Group
Database: MapMan bin assignment (MapMan store resource 541)
Identifier: 17.1.3.1.13
Parent bin: Protein biosynthesis > ribosome biogenesis > small ribosomal subunit (SSU) > SSU proteome

Genes assigned to this bin (3):
- LOC4335865 (40S ribosomal protein S10-1-like)
- LOC4324553 (small ribosomal subunit protein eS10z-like)
- LOC4329619 (40S ribosomal protein S10-1-like)
